# ANXA5
Organism: Homo sapiens

Predicted complexes listed under this subunit:
E2F8, ANXA5, OR1M1 [hu.MAP3]
ANXA5, OR1M1 [hu.MAP2, hu.MAP3]